# Photosynthesis > photophosphorylation > photosystem II > PS-II complex > component PsbW

Organism: Triticum dicoccoides
Source: MapMan bin assignment (PLAZA 5.0)

Genes assigned to this bin (9):
- TRIDC3AG045500
- TRIDC1AG048480
- TRIDC1BG055160
- TRIDC1BG055150
- TRIDC1AG048450
- LOC119348919 (photosystem II reaction center W protein, chloroplastic-like)
- TRIDC3BG051680
- LOC119320057 (photosystem II reaction center W protein, chloroplastic-like)
- TRIDC1BG055620

Identifier: 1.1.1.2.11
Parent bin: Photosynthesis > photophosphorylation > photosystem II > PS-II complex
